Peroxisome - Bradyrhizobium quebecense
KEGG pathway bqb04146
Organism: Bradyrhizobium quebecense (Prokaryotes > Bacteria > Alphaproteobacteria > Bradyrhizobium)
The steps and any description are KEGG's general ones. This genome's genes are matched to them by orthology.
Class: Cellular Processes > Transport and catabolism

[Genes]
J4P68_0017625: CoA transferase [K01796; EC 5.1.99.4]
J4P68_0006655: long-chain fatty acid--CoA ligase [K01897; EC 6.2.1.3]
J4P68_0011060: acyl--CoA ligase [K01897; EC 6.2.1.3]
J4P68_0012815: AMP-binding protein [K01897; EC 6.2.1.3]
J4P68_0014870: AMP-binding protein [K01897; EC 6.2.1.3]
J4P68_0016985: AMP-binding protein [K01897; EC 6.2.1.3]
J4P68_0017035: AMP-binding protein [K01897; EC 6.2.1.3]
J4P68_0017435: long-chain fatty acid--CoA ligase [K01897; EC 6.2.1.3]
J4P68_0022110: AMP-dependent synthetase/ligase [K01897; EC 6.2.1.3]
pimA (J4P68_0022630): dicarboxylate--CoA ligase PimA [K01897; EC 6.2.1.3]
J4P68_0023855: long-chain fatty acid--CoA ligase [K01897; EC 6.2.1.3]
J4P68_0029700: AMP-binding protein [K01897; EC 6.2.1.3]
J4P68_0031925: AMP-binding protein [K01897; EC 6.2.1.3]
J4P68_0035425: long-chain fatty acid--CoA ligase [K01897; EC 6.2.1.3]
J4P68_0035820: AMP-binding protein [K01897; EC 6.2.1.3]
nudC (J4P68_0016690): NAD(+) diphosphatase [K03426; EC 3.6.1.22]
J4P68_0009285: malonyl-CoA decarboxylase [K01578; EC 4.1.1.9]
J4P68_0006945: aminotransferase class V-fold PLP-dependent enzyme [K00830; EC 2.6.1.44, 2.6.1.45, 2.6.1.51]
J4P68_0006960: alanine--glyoxylate aminotransferase family protein [K00830; EC 2.6.1.44, 2.6.1.45, 2.6.1.51]
J4P68_0017795: aminotransferase class V-fold PLP-dependent enzyme [K00830; EC 2.6.1.44, 2.6.1.45, 2.6.1.51]
J4P68_0005525: NADP-dependent isocitrate dehydrogenase [K00031; EC 1.1.1.42]
J4P68_0019610: hydroxymethylglutaryl-CoA lyase [K01640; EC 4.1.3.4]
J4P68_0038590: hydroxymethylglutaryl-CoA lyase [K01640; EC 4.1.3.4]
J4P68_0003720: catalase [K03781; EC 1.11.1.6]
J4P68_0028245: catalase [K03781; EC 1.11.1.6]
J4P68_0014325: superoxide dismutase [K04564; EC 1.15.1.1]
J4P68_0023145: Fe-Mn family superoxide dismutase [K04564; EC 1.15.1.1]
J4P68_0027455: Fe-Mn family superoxide dismutase [K04564; EC 1.15.1.1]
